Organism: Thermacetogenium phaeum DSM 12270. Proteins placed by automatic annotation (unreviewed entries).

Sub-pathway: 5-phospho-alpha-D-ribose 1-diphosphate from D-ribose 5-phosphate (route I)
Step 1 of 1: ribose-phosphate diphosphokinase (EC 2.7.6.1). Genes: prs (Tph_c28330, K4LJD6)
  D-ribose 5-phosphate + ATP = 5-phospho-alpha-D-ribose 1-diphosphate + AMP + H(+) [RHEA:15609]

Not placed at a step:
Member: phosphopentomutase (EC 5.4.2.7). Genes: deoB (Tph_c16070, K4LIF2)
  2-deoxy-alpha-D-ribose 1-phosphate = 2-deoxy-D-ribose 5-phosphate [RHEA:27658]
  alpha-D-ribose 1-phosphate = D-ribose 5-phosphate [RHEA:18793]

Pathway: 5-phospho-alpha-D-ribose 1-diphosphate biosynthesis (metabolic intermediate biosynthesis) in Thermacetogenium phaeum DSM 12270.
